Cell wall biosynthesis in Polynesia massiliensis MS3
Subsystem of AGORA2 Polynesia massiliensis MS3, a genome-scale metabolic model of Polynesia massiliensis MS3, version 2.01. It holds 47 reactions and 29 genes.
Reactions are grouped by the subsystem they have in other AGORA2 strains.

reaction | equation | compartment | EC | gene rule | PMID
CDP-glycerol polyglycerophosphate glycerophosphotransferase | N-Acetyl-beta-D-mannosaminyl-1,4-N-acetyl-D- glucosaminyldiphosphoundecaprenol + 45 CDPglycerol ⇌ 45 CMP + 45 H+ + Prenol-45n teichoic acid | cytoplasm | - | - | -
D-alanine-polyphosphoribitol ligase | 45 D-alanine + 45 ATP + Prenol-45n teichoic acid → 45 AMP + 45 H2O + 45 Diphosphate + Prenol-45n teichoic acid-alanine substituted | cytoplasm | - | - | -
Teichoic acid D-alanine substituted export | Peptidoglycan polymer (n-1 subunits) + Prenol-45n teichoic acid-alanine substituted ⇌ glycerol teichoic acid (n=45), linked, D-ala substituted + Undecaprenyl phosphate | cytoplasm | - | Polynesia_massiliensis_MS3.RAST.CDS.1396 and Polynesia_massiliensis_MS3.RAST.CDS.1397 | -
UDP-N-acetylglucosamine:undecaprenylphosphate N-acetylglucosamine -1-phosphate transferase | UDP-N-acetyl-alpha-D-glucosamine(2-) + Undecaprenyl phosphate → UMP + Undecaprenyl diphospho N-acetyl-glucosamine | cytoplasm | 2.7.8.33 | - | -
Minor teichoic acid synthesis (n=30) | H2O + 30 UDP-N-acetyl-D-galactosamine(2-) + 30 UDPglucose ⇌ minor teichoic acid (acetylgalactosamine glucose phosphate, n=30) + 30 UDP + 30 UMP | cytoplasm | - | - | -
teichuronic acid n=45 unlinked GalNAc-GlcA repeated | 45 UDP-N-acetyl-D-galactosamine(2-) + 45 UDP-D-glucuronate ⇌ 45 H+ + teichuronic acid (GlcA + GalNac, 45 repeating unit) + 45 UDP + 45 UMP | cytoplasm | - | unknown genes and (Polynesia_massiliensis_MS3.RAST.CDS.3417 or Polynesia_massiliensis_MS3.RAST.CDS.3238) and unknown gene | -
phospho-N-acetylmuramoyl-pentapeptide-transferase (gamma-glutamate) | UDP-N-acetylmuramoyl-L-alanyl-gamma-D-glutamyl-L-lysyl-D-alanyl-D-alanine + Undecaprenyl phosphate → Undecaprenyl-diphospho-N-acetylmuramoyl-L-alanyl-gamma-D-glutamyl-L-lysyl-D-alanyl-D-alanine + UMP | cytoplasm | 2.7.8.13 | Polynesia_massiliensis_MS3.RAST.CDS.6661 or Polynesia_massiliensis_MS3.RAST.CDS.3 | -
UDP-N-acetylglucosamine-N-acetylmuramyl-(pentapeptide)pyrophosphoryl-undecaprenol N-acetylglucosamine transferase | Undecaprenyl-diphospho-N-acetylmuramoyl-L-alanyl-gamma-D-glutamyl-L-lysyl-D-alanyl-D-alanine + UDP-N-acetyl-alpha-D-glucosamine(2-) → H+ + Undecaprenyl-diphospho-N-acetylmuramoyl-(N-acetylglucosamine)-L-alanyl-gamma-D-glutamyl-L-lysyl-D-alanyl-D-alanine + UDP | cytoplasm | 2.4.1.227 | Polynesia_massiliensis_MS3.RAST.CDS.1820 | -
glutamine synthetase (uaaGgla) | ATP + Ammonium + Undecaprenyl-diphospho-N-acetylmuramoyl-(N-acetylglucosamine)-L-alanyl-gamma-D-glutamyl-L-lysyl-D-alanyl-D-alanine → ADP + H+ + phosphate + Undecaprenyl-diphospho-N-acetylmuramoyl-(N-acetylglucosamine)-L-alanyl-D-isoglutaminyl-L-lysyl-D-alanyl-D-alanine | cytoplasm | 6.3.1.2 | Polynesia_massiliensis_MS3.RAST.CDS.6871 or Polynesia_massiliensis_MS3.RAST.CDS.7359 | -
phospho-N-acetylmuramoyl-pentapeptide-transferase (meso-2,6-diaminopimelate) | Undecaprenyl phosphate + UDP-N-acetylmuramoyl-L-alanyl-D-glutamyl-meso-2,6-diaminopimeloyl-D-alanyl-D-alanine → Undecaprenyl-diphospho-N-acetylmuramoyl-L-alanyl-D-glutamyl-meso-2,6-diaminopimeloyl-D-alanyl-D-alanine + UMP | cytoplasm | 2.7.8.13 | Polynesia_massiliensis_MS3.RAST.CDS.3 or Polynesia_massiliensis_MS3.RAST.CDS.6661 | -
UDP-N-acetylglucosamine-N-acetylmuramyl-(pentapeptide)pyrophosphoryl-undecaprenol N-acetylglucosamine transferase | UDP-N-acetyl-alpha-D-glucosamine(2-) + Undecaprenyl-diphospho-N-acetylmuramoyl-L-alanyl-D-glutamyl-meso-2,6-diaminopimeloyl-D-alanyl-D-alanine → H+ + Undecaprenyl-diphospho-N-acetylmuramoyl-(N-acetylglucosamine)-L-ala-D-glu-meso-2,6-diaminopimeloyl-D-ala-D-ala + UDP | cytoplasm | 2.4.1.227 | Polynesia_massiliensis_MS3.RAST.CDS.1820 | -
glutamine synthetase (uaagmda) | ATP + Ammonium + Undecaprenyl-diphospho-N-acetylmuramoyl-(N-acetylglucosamine)-L-ala-D-glu-meso-2,6-diaminopimeloyl-D-ala-D-ala → ADP + H+ + phosphate + Undecaprenyl-diphospho-N-acetylmuramoyl-(N-acetylglucosamine)-L-alanyl-D-glutaminyl-meso-2,6-diaminopimeloyl-D-alanyl-D-alanine | cytoplasm | 6.3.1.2 | Polynesia_massiliensis_MS3.RAST.CDS.7359 or Polynesia_massiliensis_MS3.RAST.CDS.6871 | -
Peptidoglycan subunit synthesis | Peptidoglycan polymer (n-1 subunits) + H+ + Undecaprenyl-diphospho-N-acetylmuramoyl-(N-acetylglucosamine)-L-ala-D-glu-meso-2,6-diaminopimeloyl-D-ala-D-ala → Peptidoglycan polymer (n subunits) + CO2 + Undecaprenyl diphosphate | cytoplasm | - | Polynesia_massiliensis_MS3.RAST.CDS.683 or Polynesia_massiliensis_MS3.RAST.CDS.3797 | -
undecaprenyl-diphosphatase | H2O + Undecaprenyl diphosphate → H+ + phosphate + Undecaprenyl phosphate | cytoplasm | 3.6.1.27 | Polynesia_massiliensis_MS3.RAST.CDS.837 or Polynesia_massiliensis_MS3.RAST.CDS.6030 | -
Teichoic acid glucose substituted export | Peptidoglycan polymer (n-1 subunits) + Prenol-45n teichoic acid-glucose substituted ⇌ glycerol teichoic acid (n=45), linked, glucose substituted + Undecaprenyl phosphate | cytoplasm | - | Polynesia_massiliensis_MS3.RAST.CDS.1396 and Polynesia_massiliensis_MS3.RAST.CDS.1397 | -
Teichoic acid unsubstituted export | Peptidoglycan polymer (n-1 subunits) + Prenol-45n teichoic acid ⇌ glycerol teichoic acid (n=45), linked, unsubstituted + Undecaprenyl phosphate | cytoplasm | - | Polynesia_massiliensis_MS3.RAST.CDS.1396 and Polynesia_massiliensis_MS3.RAST.CDS.1397 | -
Polyglycerol-phosphate alpha-glucosyltransferase | Prenol-45n teichoic acid + 45 UDPglucose ⇌ 45 H+ + Prenol-45n teichoic acid-glucose substituted + 45 UDP | cytoplasm | - | - | -
glucosamine-1-phosphate N-acetyltransferase | Acetyl-CoA + D-Glucosamine 1-phosphate → N-Acetyl-D-glucosamine 1-phosphate + CoA + H+ | cytoplasm | 2.3.1.157 | unknown gene and Polynesia_massiliensis_MS3.RAST.CDS.721 | -
glutamine synthetase (uaaAgld) | ATP + Ammonium + Undecaprenyl-diphospho-N-acetylmuramoyl-(N-acetylglucosamine)-L-alanyl-D-glutamyl-L-lysyl-D-alanyl-D-alanine → ADP + H+ + phosphate + Undecaprenyl-diphospho-N-acetylmuramoyl-(N-acetylglucosamine)-L-alanyl-D-glutaminyl-L-lysyl-D-alanyl-D-alanine | cytoplasm | 6.3.1.2 | Polynesia_massiliensis_MS3.RAST.CDS.6871 or Polynesia_massiliensis_MS3.RAST.CDS.7359 | -
Hexadecanoyl(palmitoyl)-glycerol-3-phosphate O-acyltransferase | Glycerol 3-phosphate + fa6coa,Iso-C16:0 CoA Isohexadecanoyl-CoA ⇌ 1-hexadecanoyl-sn-glycerol 3-phosphate + CoA | cytoplasm | - | Polynesia_massiliensis_MS3.RAST.CDS.5168 and Polynesia_massiliensis_MS3.RAST.CDS.6242 | -
isoheptadecanoyl-UDP-glucosyltransferase (monoglucosyl) | 1,2-Diisoheptadecanoyl-sn-glycerol + UDPglucose ⇌ H+ + Monoglucosyl-1,2 diisoheptadecanoylglycerol + UDP | cytoplasm | - | - | -
isoheptadecanoyl-UDP-glucosyltransferase (diglucosyl) | Monoglucosyl-1,2 diisoheptadecanoylglycerol + UDPglucose ⇌ Diglucosyl-1,2 diisoheptadecanoylglycerol + H+ + UDP | cytoplasm | - | - | -
isoheptadecanoyl-lipoteichoic acid synthesis (n=24), linked, unsubstituted | 24 CDPglycerol + Diglucosyl-1,2 diisoheptadecanoylglycerol ⇌ 24 CMP + 24 H+ + Isoheptadecanoyllipoteichoic acid (n=24), linked, unsubstituted | cytoplasm | 2.7.8.12 | - | -
Isoheptadecanoyl-lipoteichoic acid synthesis n=24 linked glucose substituted | Isoheptadecanoyllipoteichoic acid (n=24), linked, unsubstituted + 24 UDPglucose ⇌ 24 H+ + Isoheptadecanoyllipoteichoic acid (n=24), linked, glucose substituted + 24 UDP | cytoplasm | - | - | -
Isoheptadecanoyl-lipoteichoic acid synthesis n=24 unlinked D-alanine substituted | 24 D-alanine + 24 ATP + Isoheptadecanoyllipoteichoic acid (n=24), linked, unsubstituted → 24 AMP + 24 H2O + Isoheptadecanoyllipoteichoic acid (n=24), linked, D-alanine substituted + 24 Diphosphate | cytoplasm | - | - | -
isoheptadecanoyl-lipoteichoic acid synthesis (n=24), linked, N-acetylglucosamine substituted | Isoheptadecanoyllipoteichoic acid (n=24), linked, unsubstituted + 24 UDP-N-acetyl-alpha-D-glucosamine(2-) ⇌ 24 H+ + Isoheptadecanoyllipoteichoic acid (n=24), linked, N-acetyl-D-glucosamine + 24 UDP | cytoplasm | 2.7.8.- | - | -
phosphoglucosamine mutase | D-Glucosamine 1-phosphate ⇌ D-Glucosamine 6-phosphate | cytoplasm | 5.4.2.10 | Polynesia_massiliensis_MS3.RAST.CDS.7456 or Polynesia_massiliensis_MS3.RAST.CDS.1390 or Polynesia_massiliensis_MS3.RAST.CDS.4866 | -
Stearoyl-glycerol-3-phosphate O-acyltransferase | Glycerol 3-phosphate + Stearoyl-CoA (n-C18:0CoA) → 1-octadecanoyl-sn-glycerol 3-phosphate + CoA | cytoplasm | - | Polynesia_massiliensis_MS3.RAST.CDS.6242 and Polynesia_massiliensis_MS3.RAST.CDS.5168 | -
Stearoyl-UDP-glucosyltransferase monoglucosyl | 1,2-Diacyl-sn-glycerol (dioctadecanoyl, n-C18:0) + UDPglucose → H+ + Monoglucosyl-1,2 distearoylglycerol + UDP | cytoplasm | - | - | -
Stearoyl-UDP-glucosyltransferase diglucosyl | Monoglucosyl-1,2 distearoylglycerol + UDPglucose → Diglucosyl-1,2 distearoylglycerol + H+ + UDP | cytoplasm | - | - | -
stearoyl-lipoteichoic acid synthesis (n=24), linked, unsubstituted | 24 CDPglycerol + Diglucosyl-1,2 distearoylglycerol ⇌ 24 CMP + 24 H+ + Stearoyllipoteichoic acid (n=24), linked, unsubstituted | cytoplasm | 2.7.8.12 | - | -
Stearoyl-lipoteichoic acsd synthesis n=24 linked glucose substituted | Stearoyllipoteichoic acid (n=24), linked, unsubstituted + 24 UDPglucose ⇌ 24 H+ + Stearoyllipoteichoic acid (n=24), linked, glucose substituted + 24 UDP | cytoplasm | - | - | -
Stearoyl-lipoteichoic acid synthesis n=24 unlinked D-alanine substituted | 24 D-alanine + 24 ATP + Stearoyllipoteichoic acid (n=24), linked, unsubstituted → 24 AMP + 24 H2O + 24 Diphosphate + Stearoyllipoteichoic acid (n=24), linked, D-alanine substituted | cytoplasm | - | - | -
stearoyl-lipoteichoic acid synthesis (n=24), linked, N-acetylglucosamine substituted | Stearoyllipoteichoic acid (n=24), linked, unsubstituted + 24 UDP-N-acetyl-alpha-D-glucosamine(2-) ⇌ 24 H+ + Stearoyllipoteichoic acid (n=24), linked, N-acetyl-D-glucosamine + 24 UDP | cytoplasm | 2.7.8.- | - | -
Tetradecanoyl-CoA(myristoyl)-glycerol-3-phosphate O-acyltransferase | Glycerol 3-phosphate + Tetradecanoyl-CoA (n-C14:0CoA) ⇌ 1-tetradecanoyl-sn-glycerol 3-phosphate + CoA | cytoplasm | - | Polynesia_massiliensis_MS3.RAST.CDS.5168 and Polynesia_massiliensis_MS3.RAST.CDS.6242 | -
DTDP-4-Dehydrorhamnose 3, 5-Epimerase | dTDP-4-dehydro-6-deoxy-alpha-D-glucose(2-) → dTDP-4-dehydro-6-deoxy-L-mannose(2-) | cytoplasm | 5.1.3.13 | Polynesia_massiliensis_MS3.RAST.CDS.5769 or Polynesia_massiliensis_MS3.RAST.CDS.1398 | -
anteisoheptadecanoyl-lipoteichoic acid synthesis (n=24), linked, unsubstituted | 24 CDPglycerol + Diglucosyl-1,2 dianteisoheptadecanoylglycerol ⇌ Anteisoheptadecanoyllipoteichoic acid (n=24), linked, unsubstituted + 24 CMP + 24 H+ | cytoplasm | 2.7.8.12 | - | -
Anteisoheptadecanoyl-lipoteichoic acid synthesis n=24 linked glucose substituted | Anteisoheptadecanoyllipoteichoic acid (n=24), linked, unsubstituted + 24 UDPglucose ⇌ Anteisoheptadecanoyllipoteichoic acid (n=24), linked, glucose substituted + 24 H+ + 24 UDP | cytoplasm | - | - | -
Anteisoheptadecanoyl-lipoteichoic acid synthesis n=24 unlinked D-alanine substituted | Anteisoheptadecanoyllipoteichoic acid (n=24), linked, unsubstituted + 24 D-alanine + 24 ATP → Anteisoheptadecanoyllipoteichoic acid (n=24), linked, D-alanine substituted + 24 AMP + 24 H2O + 24 Diphosphate | cytoplasm | - | - | -
anteisoheptadecanoyl-lipoteichoic acid synthesis (n=24), linked, N-acetylglucosamine substituted | Anteisoheptadecanoyllipoteichoic acid (n=24), linked, unsubstituted + 24 UDP-N-acetyl-alpha-D-glucosamine(2-) ⇌ Anteisoheptadecanoyllipoteichoic acid (n=24), linked, N-acetyl-D-glucosamine + 24 H+ + 24 UDP | cytoplasm | 2.7.8.- | - | -
UDP-N-acetylenolpyruvoylglucosamine reductase | H+ + NADPH + UDP-N-acetyl-3-O-(1-carboxyvinyl)-D-glucosamine → NADP+ + UDP-N-acetylmuramate | cytoplasm | 1.1.1.158 | Polynesia_massiliensis_MS3.RAST.CDS.3989 | -
UDP-N-acetylmuramoyl-L-alanine synthetase | L-alanine + ATP + UDP-N-acetylmuramate → ADP + H+ + phosphate + UDP-N-acetylmuramoyl-L-alanine | cytoplasm | 6.3.2.8 | Polynesia_massiliensis_MS3.RAST.CDS.7399 | -
UDP-N-acetylmuramoyl-L-alanyl-D-glutamate synthetase | ATP + D-Glutamate + UDP-N-acetylmuramoyl-L-alanine → ADP + H+ + phosphate + UDP-N-acetylmuramoyl-L-alanyl-D-glutamate | cytoplasm | 6.3.2.9 | Polynesia_massiliensis_MS3.RAST.CDS.4 | -
UDP-N-acetylmuramoyl-L-alanyl-D-glutamyl-meso-2,6-diaminopimelate synthetase | meso-2,6-Diaminoheptanedioate + ATP + UDP-N-acetylmuramoyl-L-alanyl-D-glutamate → ADP + H+ + phosphate + UDP-N-acetylmuramoyl-L-alanyl-D-gamma-glutamyl-meso-2,6-diaminopimelate | cytoplasm | 6.3.2.13 | Polynesia_massiliensis_MS3.RAST.CDS.2087 | -
UDP-N-acetylmuramoyl-L-alanyl-D-glutamyl-meso-2,6-diaminopimeloyl-D-alanyl-D-alanine synthetase | D-Alanyl-D-alanine + ATP + UDP-N-acetylmuramoyl-L-alanyl-D-gamma-glutamyl-meso-2,6-diaminopimelate → ADP + H+ + phosphate + UDP-N-acetylmuramoyl-L-alanyl-D-glutamyl-meso-2,6-diaminopimeloyl-D-alanyl-D-alanine | cytoplasm | 6.3.2.15 | - | -
Undecaprenyl diphosphate synthase | Farnesyl diphosphate + 8 Isopentenyl diphosphate → 8 Diphosphate + Undecaprenyl diphosphate | cytoplasm | 2.5.1.31 | Polynesia_massiliensis_MS3.RAST.CDS.2888 | -
URFGTT | 2-Octaprenyl-6-methoxy-1,4-benzoquinone + S-Adenosyl-L-methionine → 2-Octaprenyl-3-methyl-6-methoxy-1,4-benzoquinone + S-Adenosyl-L-homocysteine + H+ | cytoplasm | 2.1.1.- | Polynesia_massiliensis_MS3.RAST.CDS.1300 or Polynesia_massiliensis_MS3.RAST.CDS.2641 or Polynesia_massiliensis_MS3.RAST.CDS.1258 | -